ABC transporters - Dromaius novaehollandiae (emu)
KEGG pathway dne02010
Organism: Dromaius novaehollandiae (emu) (Eukaryotes > Animals > Birds > Palaeognathae)
Projected from a reference pathway through KEGG orthologs, so not all of it need apply to this organism.
Class: Environmental Information Processing > Membrane transport

## Genes
  CFTR (112981586): cystic fibrosis transmembrane conductance regulator [K05031; EC 5.6.1.6]
  ABCC8 (112985704): ATP-binding cassette subfamily C (CFTR/MRP) member 8 [K05032]
  ABCC9 (112978902): ATP-binding cassette subfamily C (CFTR/MRP) member 9 [K05033]
  ABCA1 (112982179): ATP-binding cassette sub-family A member 1 [K05641]
  ABCA7 (112988093): ATP-binding cassette sub-family A member 7 [K05641]
  ABCA2 (112986759): ATP-binding cassette, subfamily A (ABC1), member 2 [K05642]
  ABCA3 (112983400): ATP-binding cassette, subfamily A (ABC1), member 3 [K05643]
  ABCA4 (112979795): ATP-binding cassette, subfamily A (ABC1), member 4 [K05644]
  ABCA12 (112979312): ATP-binding cassette, subfamily A (ABC1), member 12 [K05646]
  ABCA13 (112984449): ATP binding cassette, subfamily A (ABC1), member 13 [K05647]
  ABCA5 (112982500): ATP-binding cassette, subfamily A (ABC1), member 5 [K05648]
  112982508: ATP-binding cassette sub-family A member 10-like [K05651]
  ABCB9 (112991874): ATP-binding cassette sub-family B member 9 isoform X1 [K05656]
  ABCB10 (112993535): ATP-binding cassette, subfamily B (MDR/TAP), member 10 [K05657]
  112982316: phosphatidylcholine translocator ABCB4-like isoform X1 [K05658; EC 7.6.2.2]
  112982321: phosphatidylcholine translocator ABCB4-like [K05659; EC 7.6.2.2]
  ABCB5 (112986057): ATP-binding cassette, subfamily B (MDR/TAP), member 5 [K05660]
  ABCB6 (112980674): ATP-binding cassette, subfamily B (MDR/TAP), member 6 [K05661]
  ABCB7 (112983063): ATP-binding cassette, subfamily B (MDR/TAP), member 7 [K05662]
  ABCB11 (112979543): ATP-binding cassette, subfamily B (MDR/TAP), member 11 [K05664]
  112981020: multidrug resistance-associated protein 1 [K05665; EC 7.6.2.3]
  ABCC2 (112989786): ATP-binding cassette, subfamily C (CFTR/MRP), member 2 [K05666]
  ABCC3 (112982515): ATP-binding cassette, subfamily C (CFTR/MRP), member 3 [K05667]
  ABCC5 (112980181): ATP-binding cassette, subfamily C (CFTR/MRP), member 5 [K05668]
  ABCC6 (112981088): ATP-binding cassette, subfamily C (CFTR/MRP), member 6 [K05669]
  112987888: ATP-binding cassette, subfamily C (CFTR/MRP), member 13 [K05670]
  ABCC12 (112984372): ATP-binding cassette, subfamily C (CFTR/MRP), member 12 [K05672]
  ABCC4 (112994838): ATP-binding cassette, subfamily C (CFTR/MRP), member 4 [K05673]
  ABCC10 (112997129): ATP-binding cassette, subfamily C (CFTR/MRP), member 10 [K05674]
  ABCD2 (112980473): ATP-binding cassette sub-family D member 2 isoform X1 [K05676; EC 7.6.2.4]
  ABCD3 (112979771): ATP-binding cassette sub-family D member 3 [K05677; EC 7.6.2.4]
  ABCD4 (112995404): ATP-binding cassette sub-family D member 4 isoform X1 [K05678; EC 7.6.2.8]
  ABCG1 (112981960): ATP-binding cassette, subfamily G (WHITE), member 1 [K05679]
  ABCG4 (112986519): ATP-binding cassette, subfamily G (WHITE), member 4 [K05680]
  ABCG2 (112984698): ATP-binding cassette sub-family G member 2 [K05681]
  112995083: ATP-binding cassette sub-family G member 2-like [K05681]
  ABCG5 (112997318): ATP-binding cassette, subfamily G (WHITE), member 5 (sterolin 1) [K05683]
  ABCG8 (112997316): ATP-binding cassette, subfamily G (WHITE), member 8 (sterolin 2) [K05684]
